Ubiquinone biosynthesis in Cysteiniphilum litorale

Class: Cofactor biosynthesis. Proteins placed by automatic annotation (unreviewed entries).

Member: 4-hydroxybenzoate polyprenyltransferase (EC 2.5.1.39). Genes: ubiA (GCM10010995_14120, A0A8J2Z4T6)
  all-trans-octaprenyl diphosphate + 4-hydroxybenzoate = 4-hydroxy-3-(all-trans-octaprenyl)benzoate + diphosphate [RHEA:27782]
Member: 2-methoxy-6-polyprenyl-1,4-benzoquinol methylase (EC 2.1.1.201); demethylmenaquinone methyltransferase (EC 2.1.1.163). Genes: ubiE (GCM10010995_17930, A0A8J2Z536)
  a 2-methoxy-6-(all-trans-polyprenyl)benzene-1,4-diol + S-adenosyl-L-methionine = a 5-methoxy-2-methyl-3-(all-trans-polyprenyl)benzene-1,4-diol + S-adenosyl-L-homocysteine + H(+) [RHEA:28286]
  a 2-demethylmenaquinol + S-adenosyl-L-methionine = a menaquinol + S-adenosyl-L-homocysteine + H(+) [RHEA:42640]
Member: 3-demethylubiquinol 3-O-methyltransferase (EC 2.1.1.64); 2-polyprenyl-6-hydroxyphenol methylase (EC 2.1.1.222). Genes: ubiG (GCM10010995_03650, A0A8J2Z2I5)
  a 3-demethylubiquinol + S-adenosyl-L-methionine = a ubiquinol + S-adenosyl-L-homocysteine + H(+) [RHEA:44380]
  a 3-(all-trans-polyprenyl)benzene-1,2-diol + S-adenosyl-L-methionine = a 2-methoxy-6-(all-trans-polyprenyl)phenol + S-adenosyl-L-homocysteine + H(+) [RHEA:31411]
Member: 3-demethoxyubiquinol 3-hydroxylase (EC 1.14.99.60). Genes: coq7 (GCM10010995_17280, A0A8J2Z522)
  a 5-methoxy-2-methyl-3-(all-trans-polyprenyl)benzene-1,4-diol + AH2 + O2 = a 3-demethylubiquinol + A + H2O [RHEA:50908]
Other members. Genes: ubiK (GCM10010995_03530, A0A8J2Z2E5), visC (GCM10010995_05140, A0A8J2Z2H6), ubiH (GCM10010995_05150, A0A8J2Z2U8), ubiB (GCM10010995_17910, A0A8J3E9F5)
